MapMan bin: RNA processing > organelle machinery > RNA modification > C-to-U RNA editing > RNA editing factor (OZ)
Species: Lolium perenne
Database: MapMan bin assignment (PLAZA 5.0)
Identifier: 16.11.3.3.3
Parent bin: RNA processing > organelle machinery > RNA modification > C-to-U RNA editing

Genes assigned to this bin (4):
V3.Lp_chr4_0G6972, V3.Lp_chr4_0G7136, V3.Lp_chr3_0G17658, V3.Lp_chr6_0G18608
